Organism: Oxylabes madagascariensis. Proteins placed by automatic annotation (unreviewed entries).

Member: L-serine-phosphatidylethanolamine phosphatidyltransferase (EC 2.7.8.29). Genes: Ptdss1 (OXYMAD_R00556, A0A7L2QT12)
  a 1,2-diacyl-sn-glycero-3-phosphoethanolamine + L-serine = a 1,2-diacyl-sn-glycero-3-phospho-L-serine + ethanolamine [RHEA:27606]
  1-(1Z-octadecenyl)-2-(5Z,8Z,11Z,14Z- eicosatetraenoyl)-sn-glycero-3-phosphoethanolamine + L-serine = 1-(1Z-octadecenyl)-2-(5Z,8Z,11Z,14Z-eicosatetraenoyl)-sn-glycero-3-phospho-L-serine + ethanolamine [RHEA:41604]
  1-octadecanoyl-2-(4Z,7Z,10Z,13Z,16Z,19Z-docosahexaenoyl)-sn-glycero-3-phosphoethanolamine + L-serine = 1-octadecanoyl-2-(4Z,7Z,10Z,13Z,16Z,19Z-docosahexaenoyl)-sn-glycero-3-phosphoserine + ethanolamine [RHEA:41492]
  1-hexadecanoyl-2-(4Z,7Z,10Z,13Z,16Z,19Z-docosahexaenoyl)-sn-glycero-3-phosphoethanolamine + L-serine = 1-hexadecanoyl-2-(4Z,7Z,10Z,13Z,16Z,19Z-docosahexaenoyl)-sn-glycero-3-phosphoserine + ethanolamine [RHEA:41488]
  1-hexadecanoyl-2-(9Z-octadecenoyl)-sn-glycero-3-phosphoethanolamine + L-serine = 1-hexadecanoyl-2-(9Z-octadecenoyl)-sn-glycero-3-phospho-L-serine + ethanolamine [RHEA:41484]
  1-octadecanoyl-2-(5Z,8Z,11Z,14Z)-eicosatetraenoyl-sn-glycero-3-phosphoethanolamine + L-serine = 1-octadecanoyl-2-(5Z,8Z,11Z,14Z)-eicosatetraenoyl-sn-glycero-3-phosphoserine + ethanolamine [RHEA:41500]
  1-(1Z-octadecenyl)-2-(4Z,7Z,10Z,13Z,16Z,19Z-docosahexaenoyl)-sn-glycero-3-phosphoethanolamine + L-serine = 1-(1Z-octadecenyl)-2-(4Z,7Z,10Z,13Z,16Z,19Z-docosahexaenoyl)-sn-glycero-3-phospho-L-serine + ethanolamine [RHEA:41496]
  1-(1Z-octadecenyl)-2-(9Z-octadecenoyl)-sn-glycero-3-phosphoethanolamine + L-serine = 1-(1Z-octadecenyl)-2-(9Z-octadecenoyl)-sn-glycero-3-phospho-L-serine + ethanolamine [RHEA:41600]
  1-octadecanoyl-2-(9Z-octadecenoyl)-sn-glycero-3-phosphoethanolamine + L-serine = 1-octadecanoyl-2-(9Z-octadecenoyl)-sn-glycero-3-phospho-L-serine + ethanolamine [RHEA:40795]

Pathway: phosphatidylserine biosynthesis (phospholipid metabolism) in Oxylabes madagascariensis.
